Glyoxylate and dicarboxylate metabolism - Corynebacterium geronticis
KEGG pathway cgk00630
Organism: Corynebacterium geronticis (Prokaryotes > Bacteria > Actinomycetota > Corynebacterium)
Genes are placed on KEGG's reference pathway by orthology. The organism may not use every step.
Class: Metabolism > Carbohydrate metabolism

Propanoyl-CoA metabolism, propanoyl-CoA => succinyl-CoA (module M00741, complete in this genome):
1) Propanoyl-CoA => (S)-Methylmalonyl-CoA. ATP + Propanoyl-CoA + HCO3- <=> ADP + Orthophosphate + (S)-Methylmalonyl-CoA (R01859, EC 6.4.1.3). Catalysed by acetyl-CoA/propionyl-CoA/long-chain acyl-CoA carboxylase, biotin carboxylase, biotin carboxyl carrier protein: accC (CGERO_02540); propionyl-CoA/long-chain acyl-CoA carboxylase carboxyl transferase subunit: accD2 (CGERO_02590), accD3 (CGERO_02610); acyl-CoA carboxylase epsilon subunit: CGERO_02585.
2) (S)-Methylmalonyl-CoA => (R)-Methylmalonyl-CoA. (R)-Methylmalonyl-CoA <=> (S)-Methylmalonyl-CoA (R02765, EC 5.1.99.1). Catalysed by methylmalonyl-CoA/ethylmalonyl-CoA epimerase: CGERO_04665.
3) (R)-Methylmalonyl-CoA <=> Succinyl-CoA (R00833, EC 5.4.99.2). Catalysed by methylmalonyl-CoA mutase: mutB (CGERO_05670), mutA (CGERO_05675).

Glyoxylate cycle (module M00012, partly present):
1) Acetyl-CoA + Oxaloacetate <=> Citrate. Citrate + CoA <=> Acetyl-CoA + H2O + Oxaloacetate (R00351, EC 2.3.3.1). Catalysed by citrate synthase: gltA1 (CGERO_03270).
2) Citrate <=> cis-Aconitate. Citrate <=> cis-Aconitate + H2O (R01325, EC 4.2.1.3). Catalysed by aconitate hydratase: acn (CGERO_05735).
3) cis-Aconitate <=> Isocitrate. Isocitrate <=> cis-Aconitate + H2O (R01900, EC 4.2.1.3). Catalysed by aconitate hydratase: acn.
4) Isocitrate => Glyoxylate. Reaction R00479. No gene is listed for this step.
5) Acetyl-CoA + Glyoxylate => (S)-Malate. Reaction R00472 or R00473 then R10612. No gene is listed for this step.
6) (S)-Malate <=> Oxaloacetate. (S)-Malate + NAD+ <=> Oxaloacetate + NADH + H+ (R00342, EC 1.1.1.37). Catalysed by malate dehydrogenase: mdh (CGERO_08275).

Further reactions:
Acetyl-CoA => Acetoacetyl-CoA. 2 Acetyl-CoA <=> CoA + Acetoacetyl-CoA (R00238, EC 2.3.1.9). Catalysed by acetyl-CoA C-acetyltransferase: fadI (CGERO_01895), bktB (CGERO_05785).
(2S)-Ethylmalonyl-CoA <=> (2R)-Ethylmalonyl-CoA (R09979, EC 5.1.99.1). Catalysed by methylmalonyl-CoA/ethylmalonyl-CoA epimerase: CGERO_04665.
2-Phosphoglycolate => Glycolate. 2-Phosphoglycolate + H2O <=> Glycolate + Orthophosphate (R01334, EC 3.1.3.18). Catalysed by phosphoglycolate phosphatase: CGERO_07735.
Hydrogen peroxide => Oxygen. 2 Hydrogen peroxide <=> Oxygen + 2 H2O (R00009, EC 1.11.1.6). Catalysed by catalase: katA (CGERO_10135).
Glycine => L-Serine. 5,10-Methylenetetrahydrofolate + Glycine + H2O <=> Tetrahydrofolate + L-Serine (R00945, EC 2.1.2.1). Catalysed by glycine hydroxymethyltransferase: glyA1 (CGERO_03955).
Glycine => Ammonia. Glycine + Tetrahydrofolate + NAD+ <=> 5,10-Methylenetetrahydrofolate + Ammonia + CO2 + NADH + H+ (R01221, EC 1.4.1.27). Catalysed by glycine cleavage system P protein (glycine dehydrogenase): gcvP (CGERO_07545); dihydrolipoyl dehydrogenase: lpd (CGERO_09860); glycine cleavage system T protein (aminomethyltransferase): gcvT (CGERO_07550); glycine cleavage system H protein: gcvH (CGERO_07555).
2-Oxoglutarate + Glyoxylate => 2-Hydroxy-3-oxoadipate. 2-Hydroxy-3-oxoadipate + CO2 <=> 2-Oxoglutarate + Glyoxylate (R00474, EC 2.2.1.5). Catalysed by multifunctional 2-oxoglutarate metabolism enzyme: odhA (CGERO_04305).
L-Glutamate => L-Glutamine. ATP + L-Glutamate + Ammonia <=> ADP + Orthophosphate + L-Glutamine (R00253, EC 6.3.1.2). Catalysed by glutamine synthetase: glnA1 (CGERO_07580), glnA2 (CGERO_07690).
D-Glycerate => 2-Phospho-D-glycerate. D-Glycerate + ATP <=> 2-Phospho-D-glycerate + ADP (R08572, EC 2.7.1.165). Catalysed by glycerate 2-kinase: garK (CGERO_07080).

Compounds on the reference map, across all species:
Oxygen; CO2; Ammonia; Pyruvate; Acetyl-CoA; L-Glutamate; 2-Oxoglutarate; Hydrogen peroxide; Acetate; Oxaloacetate; Glycine; Succinate; Glyoxylate; Formate; L-Glutamine; L-Serine; Succinyl-CoA; Propanoyl-CoA; Glycerone phosphate; Butanoyl-CoA; (S)-Malate; Citrate; Glycolate; Hydroxypyruvate; 3-Phospho-D-glycerate; Oxalate; D-Glycerate; Glycolaldehyde; Isocitrate; Oxalyl-CoA; Acetoacetyl-CoA; cis-Aconitate; meso-Tartaric acid; 2-Phospho-D-glycerate; (S)-Methylmalonyl-CoA; Formyl-CoA; Crotonoyl-CoA; Pentanoyl-CoA; (R,R)-Tartaric acid; Dihydroxyfumarate; 2-Phosphoglycolate; 4-Hydroxy-2-oxoglutarate; 2-Hydroxy-3-oxopropanoate; D-Ribulose 1,5-bisphosphate; (R)-Methylmalonyl-CoA; Ethylene glycol; Mesaconate; 3-Ethylmalate; 3-Oxalomalate; 3-Propylmalate; Formyl phosphate; 2-Hydroxy-3-oxoadipate; 2-Hydroxy-3-oxosuccinate; trans-2,3-Epoxysuccinate; (R)-3-Hydroxybutanoyl-CoA; L-threo-3-Methylaspartate; L-Malyl-CoA; L-erythro-3-Methylmalyl-CoA; 2-Methylfumaryl-CoA; N-Formylderivatives; (2S)-Ethylmalonyl-CoA; (2S)-Methylsuccinyl-CoA; (2R)-Ethylmalonyl-CoA; D-Ribulose 1-phosphate

Modules complete in this genome:
Propanoyl-CoA metabolism, propanoyl-CoA => succinyl-CoA (M00741)
Glycine cleavage system (M00621)

Related pathways:
Glycolysis / Gluconeogenesis; Citrate cycle (TCA cycle); Pentose phosphate pathway; Fatty acid degradation; Purine metabolism; Alanine, aspartate and glutamate metabolism; Glycine, serine and threonine metabolism; Pyruvate metabolism; Carbon fixation by Calvin cycle; Vitamin B6 metabolism; Nitrogen metabolism
